# RNA > regulation of transcription > sigma like plant;RNA

Organism: Chlamydomonas reinhardtii
Source: MapMan bin assignment (MapMan 3, JGI v5.5)

RNA > regulation of transcription > sigma like plant;RNA > transcription (1):
- CHLRE_03g193400v5 (uncharacterized protein)

Parent bin: RNA > regulation of transcription
Child terms with annotated genes: RNA > regulation of transcription > sigma like plant;RNA > transcription (1)
